MapMan bin: Protein homeostasis > ubiquitin-proteasome system > membrane-associated protein degradation > ER-associated protein degradation (ERAD) > substrate processing > deubiquinating protease (OTU1)
Species: Oryza sativa ssp. japonica
Database: MapMan bin assignment (PLAZA 5.0)
Identifier: 19.2.4.2.3.3
Parent bin: Protein homeostasis > ubiquitin-proteasome system > membrane-associated protein degradation > ER-associated protein degradation (ERAD) > substrate processing

Genes assigned to this bin (1):
- LOC4346169 (OVARIAN TUMOR DOMAIN-containing deubiquitinating enzyme 1)
